Organism: Zostera marina
Source: MapMan bin assignment (PLAZA 5.0)

Genes assigned to this bin (1):
- Zosma05g05120

MapMan bin: Cell cycle organisation > DNA replication > telomere replication > telomerase ribonucleoprotein complex > reverse transcriptase protein component TERT
Identifier: 13.2.5.1.1
Parent bin: Cell cycle organisation > DNA replication > telomere replication > telomerase ribonucleoprotein complex
